# Arginine biosynthesis - Qipengyuania profunda
KEGG pathway qpr00220
Organism: Qipengyuania profunda (Prokaryotes > Bacteria > Alphaproteobacteria > Qipengyuania)
Genes are placed on KEGG's reference pathway by orthology. The organism may not use every step.
Only part of this genome's gene assignments is listed here.
Class: Metabolism > Amino acid metabolism

Ornithine biosynthesis, glutamate => ornithine (module M00028, complete in this genome)
1) L-Glutamate => N-Acetyl-L-glutamate. Reaction R00259.
2) N-Acetyl-L-glutamate => N-Acetyl-L-glutamate 5-phosphate. ATP + N-Acetyl-L-glutamate <=> ADP + N-Acetyl-L-glutamate 5-phosphate (R02649, EC 2.7.2.8). Catalysed by acetylglutamate kinase: argB (SD421_03930).
3) N-Acetyl-L-glutamate 5-phosphate => N-Acetyl-L-glutamate 5-semialdehyde. N-Acetyl-L-glutamate 5-semialdehyde + Orthophosphate + NADP+ <=> N-Acetyl-L-glutamate 5-phosphate + NADPH + H+ (R03443, EC 1.2.1.38). Catalysed by N-acetyl-gamma-glutamyl-phosphate reductase: argC (SD421_14040).
4) N-Acetyl-L-glutamate 5-semialdehyde => N-Acetylornithine. N-Acetylornithine + 2-Oxoglutarate <=> N-Acetyl-L-glutamate 5-semialdehyde + L-Glutamate (R02283, EC 2.6.1.11). Catalysed by acetylornithine/N-succinyldiaminopimelate aminotransferase: SD421_01805.
5) N-Acetylornithine => L-Ornithine. Reaction R00669 or R02282.

Ornithine-ammonia cycle (module M00978, partly present)
1) Ammonia => L-Glutamine. ATP + L-Glutamate + Ammonia <=> ADP + Orthophosphate + L-Glutamine (R00253, EC 6.3.1.2). Catalysed by glutamine synthetase: glnA (SD421_14050).
2) L-Glutamine => Carbamoyl phosphate. 2 ATP + L-Glutamine + HCO3- + H2O <=> 2 ADP + Orthophosphate + L-Glutamate + Carbamoyl phosphate (R00575, EC 6.3.5.5). Catalysed by carbamoyl-phosphate synthase large subunit: carB (SD421_11235); carbamoyl-phosphate synthase small subunit: carA (SD421_11245).
3) Carbamoyl phosphate => L-Citrulline. Carbamoyl phosphate + L-Ornithine <=> Orthophosphate + L-Citrulline (R01398, EC 2.1.3.3). Catalysed by ornithine carbamoyltransferase: argF (SD421_01800).
4) L-Citrulline => N-(L-Arginino)succinate. Reaction R01954.
5) N-(L-Arginino)succinate => L-Arginine. N-(L-Arginino)succinate <=> Fumarate + L-Arginine (R01086, EC 4.3.2.1). Catalysed by argininosuccinate lyase: argH (SD421_13760).
6) L-Arginine => CO2 + Ammonia. Reaction R13308.

Further reactions
L-Glutamate <=> Ammonia. L-Glutamate + NAD+ + H2O <=> 2-Oxoglutarate + Ammonia + NADH + H+ (R00243, EC 1.4.1.2). Catalysed by glutamate dehydrogenase: SD421_03240.
L-Glutamine => Ammonia. L-Glutamine + H2O <=> L-Glutamate + Ammonia (R00256, EC 3.5.1.2, 6.3.5.5). Catalysed by carbamoyl-phosphate synthase large subunit: carB; carbamoyl-phosphate synthase small subunit: carA; phosphoribosylformylglycinamidine synthase subunit PurQ / glutaminase: purQ (SD421_13380).
Urea-1-carboxylate => CO2. Urea-1-carboxylate + H2O <=> 2 CO2 + 2 Ammonia (R00005, EC 3.5.1.54). Catalysed by allophanate hydrolase: atzF (SD421_16180).

Modules complete in this genome
Ornithine biosynthesis, glutamate => ornithine (M00028)
